Organism: Shewanella sediminis HAW-EB3. Proteins placed by automatic annotation (unreviewed entries).

Sub-pathway: lipid IV(A) from (3R)-3-hydroxytetradecanoyl-[acyl-carrier-protein] and UDP-N-acetyl-alpha-D-glucosamine
Step 1 of 6: acyl-[acyl-carrier-protein]--UDP-N-acetylglucosamine O-acyltransferase (EC 2.3.1.129). Genes: lpxA (Ssed_3149, A8FY30)
  a (3R)-hydroxyacyl-[ACP] + UDP-N-acetyl-alpha-D-glucosamine = a UDP-3-O-[(3R)-3-hydroxyacyl]-N-acetyl-alpha-D-glucosamine + holo-[ACP] [RHEA:67812]
Step 4 of 6: UDP-2,3-diacylglucosamine diphosphatase (EC 3.6.1.54). Genes: lpxH (Ssed_1536, A8FTH4)
  UDP-2-N,3-O-bis[(3R)-3-hydroxytetradecanoyl]-alpha-D-glucosamine + H2O = 2-N,3-O-bis[(3R)-3-hydroxytetradecanoyl]-alpha-D-glucosaminyl 1-phosphate + UMP + 2 H(+) [RHEA:25213]

Pathway: lipid IV(A) biosynthesis (glycolipid biosynthesis) in Shewanella sediminis HAW-EB3.
